Organism: Lotus japonicus
Source: MapMan bin assignment (MapMan store resource 543)

Genes assigned to this bin (2):
- lotjagi1g1v0397800
- lotjagi1g1v0485700

MapMan bin: Protein homeostasis > ubiquitin-proteasome system > 26S proteasome > 19S regulatory particle > lid subcomplex > regulatory component RPN6
Identifier: 19.2.5.2.2.3
Parent bin: Protein homeostasis > ubiquitin-proteasome system > 26S proteasome > 19S regulatory particle > lid subcomplex
